Pathway: RNA degradation - Actinacidiphila glaucinigra
KEGG pathway agla03018
Organism: Actinacidiphila glaucinigra (Prokaryotes > Bacteria > Actinomycetota > Actinacidiphila)
Projected from a reference pathway through KEGG orthologs, so not all of it need apply to this organism.
Class: Genetic Information Processing > Folding, sorting and degradation

## Genes
OIE69_26110: Rne/Rng family ribonuclease [K08300; EC 3.1.26.12]
eno (OIE69_24030): phosphopyruvate hydratase [K01689; EC 4.2.1.11]
OIE69_13075: polyribonucleotide nucleotidyltransferase [K00962; EC 2.7.7.8]
OIE69_12555: RecQ family ATP-dependent DNA helicase [K03654; EC 5.6.2.4]
rho (OIE69_14775): transcription termination factor Rho [K03628]
rho (OIE69_22205): transcription termination factor Rho [K03628]
rny (OIE69_12815): ribonuclease Y [K18682; EC 3.1.-.-]
OIE69_13035: ribonuclease J [K12574; EC 3.1.-.-]
dnaK (OIE69_08615): molecular chaperone DnaK [K04043]
dnaK (OIE69_21600): molecular chaperone DnaK [K04043]
OIE69_21655: Hsp70 family protein [K04043]
groL (OIE69_17440): chaperonin GroEL [K04077; EC 5.6.1.7]
groL (OIE69_22615): chaperonin GroEL [K04077; EC 5.6.1.7]
OIE69_19330: RNA degradosome polyphosphate kinase [K00937; EC 2.7.4.1]
ppk2 (OIE69_06315): polyphosphate kinase 2 [K22468; EC 2.7.4.34]
ppk2 (OIE69_21350): polyphosphate kinase 2 [K22468; EC 2.7.4.34]
OIE69_20535: CCA tRNA nucleotidyltransferase [K00974; EC 2.7.7.72, 3.1.3.-, 3.1.4.-]
